Coenzyme A biosynthesis in Otariodibacter oris

Class: Cofactor biosynthesis. Proteins placed by automatic annotation (unreviewed entries).

Sub-pathway: CoA from (R)-pantothenate
Step 1 of 5: pantothenate kinase (EC 2.7.1.33). Genes: coaA (DES31_1300, A0A420XGH5)
  (R)-pantothenate + ATP = (R)-4'-phosphopantothenate + ADP + H(+) [RHEA:16373]
Step 3 of 5: phosphopantothenoylcysteine decarboxylase (EC 4.1.1.36); phosphopantothenate--cysteine ligase (CTP) (EC 6.3.2.5). Genes: coaBC (DES31_1656, A0A420XFD1)
  N-[(R)-4-phosphopantothenoyl]-L-cysteine + H(+) = (R)-4'-phosphopantetheine + CO2 [RHEA:16793]
  (R)-4'-phosphopantothenate + L-cysteine + CTP = N-[(R)-4-phosphopantothenoyl]-L-cysteine + CMP + diphosphate + H(+) [RHEA:19397]
Step 4 of 5: pantetheine-phosphate adenylyltransferase (EC 2.7.7.3). Genes: coaD (DES31_1066, A0A420XHS1)
  (R)-4'-phosphopantetheine + ATP + H(+) = 3'-dephospho-CoA + diphosphate [RHEA:19801]
Step 5 of 5: dephospho-CoA kinase (EC 2.7.1.24). Genes: coaE (DES31_0700, A0A420XJU6)
  3'-dephospho-CoA + ATP = ADP + CoA + H(+) [RHEA:18245]
